A KEGG organism pathway
Organism: Mycobacterium shottsii (Prokaryotes > Bacteria > Actinomycetota > Mycobacterium)
Projected from a reference pathway through KEGG orthologs, so not all of it need apply to this organism.

## Reactions
- 1,2-Dichloroethane => 2-Chloroethanol. 1,2-Dichloroethane + H2O <=> 2-Chloroethanol + Hydrochloric acid (R05284, EC 3.8.1.5). Catalysed by haloalkane dehalogenase: dhaA_1 (MSHO_01110), dhaA_2 (MSHO_11780), dhmA2 (MSHO_40440), dhmA1 (MSHO_49160).
- Chloroacetaldehyde => Chloroacetic acid. Chloroacetaldehyde + NAD+ + H2O <=> Chloroacetic acid + NADH + H+ (R05286, EC 1.2.1.3). Catalysed by aldehyde dehydrogenase (NAD+): aldA_1 (MSHO_03780), MSHO_14110, aldA_2 (MSHO_15140), MSHO_17430, MSHO_18660, MSHO_38480, MSHO_42940.
- trans-1,3-Dichloropropene => trans-3-Chloro-2-propene-1-ol. trans-1,3-Dichloropropene + H2O <=> trans-3-Chloro-2-propene-1-ol + Hydrochloric acid (R05367, EC 3.8.1.5). Catalysed by haloalkane dehalogenase: dhaA_1, dhaA_2, dhmA2, dhmA1.
- trans-3-Chloro-2-propene-1-ol => trans-3-Chloroallyl aldehyde. trans-3-Chloro-2-propene-1-ol + NAD+ <=> trans-3-Chloroallyl aldehyde + NADH + H+ (R05233, EC 1.1.1.1). Catalysed by S-(hydroxymethyl)glutathione dehydrogenase / alcohol dehydrogenase: adhB (MSHO_03860); acetaldehyde dehydrogenase / alcohol dehydrogenase: MSHO_01040; alcohol dehydrogenase, propanol-preferring: adhA_1 (MSHO_20540), adhA_2 (MSHO_40900).
- trans-3-Chloroallyl aldehyde => trans-3-Chloroacrylic acid. trans-3-Chloroallyl aldehyde + H2O <=> trans-3-Chloroacrylic acid + 2 H+ (R05237, EC 1.2.1.3). Catalysed by aldehyde dehydrogenase (NAD+): aldA_1, MSHO_14110, aldA_2, MSHO_17430, MSHO_18660, MSHO_38480, MSHO_42940.
- cis-1,3-Dichloropropene => cis-3-Chloro-2-propene-1-ol. cis-1,3-Dichloropropene + H2O <=> cis-3-Chloro-2-propene-1-ol + Hydrochloric acid (R05368, EC 3.8.1.5). Catalysed by haloalkane dehalogenase: dhaA_1, dhaA_2, dhmA2, dhmA1.
- cis-3-Chloro-2-propene-1-ol => cis-3-Chloroallyl aldehyde. cis-3-Chloro-2-propene-1-ol + NAD+ <=> cis-3-Chloroallyl aldehyde + NADH + H+ (R05234, EC 1.1.1.1). Catalysed by S-(hydroxymethyl)glutathione dehydrogenase / alcohol dehydrogenase: adhB; acetaldehyde dehydrogenase / alcohol dehydrogenase: MSHO_01040; alcohol dehydrogenase, propanol-preferring: adhA_1, adhA_2.
- cis-3-Chloroallyl aldehyde => cis-3-Chloroacrylic acid. cis-3-Chloroallyl aldehyde + H2O <=> cis-3-Chloroacrylic acid + 2 H+ (R05238, EC 1.2.1.3). Catalysed by aldehyde dehydrogenase (NAD+): aldA_1, MSHO_14110, aldA_2, MSHO_17430, MSHO_18660, MSHO_38480, MSHO_42940.

## Compounds on the reference map, across all species
CO2; Acetyl-CoA; Glyoxylate; Formate; Formaldehyde; Acetaldehyde; Glycolate; Oxalate; 3-Oxopropanoate; CO; Ethylene glycol; Acetylene; Dichloromethane; Ethylene; Ethylene oxide; trans-1,3-Dichloropropene; cis-1,3-Dichloropropene; trans-3-Chloro-2-propene-1-ol; cis-3-Chloro-2-propene-1-ol; trans-3-Chloroallyl aldehyde; trans-3-Chloroacrylic acid; cis-3-Chloroacrylic acid; 1,2-Dichloroethane; 2-Chloroethanol; Chloroacetaldehyde; Chloroacetic acid; Tetrachloroethene; Trichloroethene; trans-1,2-Dichloroethene; cis-1,2-Dichloroethene; Vinyl chloride; Trichloroethanol; TCE epoxide; Dichloroacetate; Trichloroacetate; Chloral; cis-3-Chloroallyl aldehyde; 1,1,1-Trichloroethane; 1,1-Dichloroethane; Chloroethane; Chloroethylene oxide; 2-Hydroxyethyl-CoM; 2-Chloro-2-hydroxyethyl-CoM

Name of this pathway: Chloroalkane and chloroalkene degradation - Mycobacterium shottsii
KEGG pathway msho00625
Class: Metabolism > Xenobiotics biodegradation and metabolism

## Related pathways
- Pyruvate metabolism; Glyoxylate and dicarboxylate metabolism; Methane metabolism
